alpha-Linolenic acid metabolism - Burkholderia mallei NCTC 10247
KEGG pathway bmaz00592
Organism: Burkholderia mallei NCTC 10247 (Prokaryotes > Bacteria > Betaproteobacteria > Burkholderia)
Derived from the reference map by orthology, which does not show that the pathway is active here.
Class: Metabolism > Lipid metabolism

## Reactions
3-Oxo-OPC8-CoA => OPC6-CoA. OPC6-CoA + Acetyl-CoA <=> CoA + 3-Oxo-OPC8-CoA (R07891, EC 2.3.1.16). Catalysed by acetyl-CoA acyltransferase: BM44_1906, BM44_879.
3-Oxo-OPC6-CoA => OPC4-CoA. OPC4-CoA + Acetyl-CoA <=> CoA + 3-Oxo-OPC6-CoA (R07895, EC 2.3.1.16). Catalysed by acetyl-CoA acyltransferase: BM44_1906, BM44_879.
3-Oxo-OPC4-CoA => (+)-7-Isojasmonic acid CoA. (+)-7-Isojasmonic acid CoA + Acetyl-CoA <=> CoA + 3-Oxo-OPC4-CoA (R07899, EC 2.3.1.16). Catalysed by acetyl-CoA acyltransferase: BM44_1906, BM44_879.
